DTTP biosynthesis in Hyperthermus butylicus DSM 5456

Class: Pyrimidine metabolism. Proteins placed by automatic annotation (unreviewed entries).

Member: thymidylate synthase (FAD) (EC 2.1.1.148). Genes: thyX (Hbut_0853, A2BL43)
  dUMP + (6R)-5,10-methylene-5,6,7,8-tetrahydrofolate + NADPH + H(+) = dTMP + (6S)-5,6,7,8-tetrahydrofolate + NADP(+) [RHEA:29043]
